Organism: Arabidopsis lyrata
Source: PlantRegMap
Method: promoter motif matches that lie in conserved elements or pass the FunTFBS conservation filter

Targets with a functional binding site (FunTFBS) (1):
470363

Targets with a motif in a conserved element (17):
481181, 916961, 940511, 480698, 922245, 898048, 473366, 487651, 481310, 934233, 485501, 919991, 476326, 916784, 948332, 480697, 496052

Regulon: 471652 targets
